A KEGG organism pathway
Organism: Bordetella parapertussis 12822 (Prokaryotes > Bacteria > Betaproteobacteria > Bordetella)
Projected from a reference pathway through KEGG orthologs, so not all of it need apply to this organism.

[Reaction sequence 1 (genes listed for only part of it)]
(1) Pyruvate => (R)-2-Methylmalate. Reaction R07399. No gene is listed for this step.
(2) (R)-2-Methylmalate <=> 2-Methylmaleate. (R)-2-Methylmalate <=> 2-Methylmaleate + H2O (R03896, EC 4.2.1.35). Catalysed by 3-isopropylmalate/(R)-2-methylmalate dehydratase large subunit: BPP0560, leuC (BPP1942), BPP3650; 3-isopropylmalate/(R)-2-methylmalate dehydratase small subunit: BPP0559, leuD (BPP1943), leuD (BPP2684), BPP3651.
(3) 2-Methylmaleate <=> D-erythro-3-Methylmalate. 2-Methylmaleate + H2O <=> D-erythro-3-Methylmalate (R03898, EC 4.2.1.35). Catalysed by 3-isopropylmalate/(R)-2-methylmalate dehydratase large subunit: BPP0560, leuC, BPP3650; 3-isopropylmalate/(R)-2-methylmalate dehydratase small subunit: BPP0559, leuD, BPP3651.
(4) D-erythro-3-Methylmalate <=> 2-Oxobutanoate. 2-Oxobutanoate + CO2 + NADH + H+ <=> D-erythro-3-Methylmalate + NAD+ (R00994, EC 1.1.1.85). Catalysed by 3-isopropylmalate dehydrogenase: leuB (BPP1944).

[Further reactions]
  Pyruvate => Parapyruvate. Parapyruvate <=> 2 Pyruvate (R00008, EC 4.1.3.17). Catalysed by 4-hydroxy-4-methyl-2-oxoglutarate aldolase: BPP1040.
  Pyruvate => (S)-2-Acetolactate. (S)-2-Acetolactate + CO2 <=> 2 Pyruvate (R00226, EC 2.2.1.6). Catalysed by acetolactate synthase I/II/III large subunit: BPP0334, BPP0829, BPP1002, ilvG (BPP1210), ilvG (BPP1571), BPP3371, ilvI (BPP3437), BPP4381; acetolactate synthase I/III small subunit: ilvH (BPP3436).
  Itaconate <=> Itaconyl-CoA. ATP + Itaconate + CoA <=> ADP + Orthophosphate + Itaconyl-CoA (R02404, EC 6.2.1.5). Catalysed by succinyl-CoA synthetase alpha subunit: sucD (BPP2639); succinyl-CoA synthetase beta subunit: sucC (BPP2638).
  (3S)-Citramalyl-CoA <=> Pyruvate. (3S)-Citramalyl-CoA <=> Acetyl-CoA + Pyruvate (R00237, EC 4.1.3.25). Catalysed by (S)-citramalyl-CoA lyase: BPP3643.
  (3S)-Citramalyl-CoA <=> Itaconyl-CoA. (3S)-Citramalyl-CoA <=> Itaconyl-CoA + H2O (R02491, EC 4.2.1.56). Catalysed by itaconyl-CoA hydratase: BPP0463; itaconyl-CoA hydratase / mesaconyl-C4 CoA hydratase: BPP3645.
  L-threo-3-Methylaspartate => Mesaconate. L-threo-3-Methylaspartate <=> Mesaconate + Ammonia (R03696, EC 4.3.1.2). Catalysed by methylaspartate ammonia-lyase: BPP3422.

Name of this pathway: C5-Branched dibasic acid metabolism - Bordetella parapertussis 12822
KEGG pathway bpa00660
Class: Metabolism > Carbohydrate metabolism
